Organism: Stutzerimonas zhaodongensis. Proteins placed by automatic annotation (unreviewed entries).

Sub-pathway: L-threonine from L-aspartate
Step 1 of 5: aspartate kinase (EC 2.7.2.4). Genes: EA797_09620 (A0A3M2HLQ7)
  L-aspartate + ATP = 4-phospho-L-aspartate + ADP [RHEA:23776]
Step 2 of 5: aspartate-semialdehyde dehydrogenase (EC 1.2.1.11). Genes: asd (EA797_05565, A0A3M2I214)
  L-aspartate 4-semialdehyde + phosphate + NADP(+) = 4-phospho-L-aspartate + NADPH + H(+) [RHEA:24284]
Step 3 of 5: homoserine dehydrogenase (EC 1.1.1.3). Genes: EA797_12140 (A0A3M2HLV1)
  L-homoserine + NAD(+) = L-aspartate 4-semialdehyde + NADH + H(+) [RHEA:15757]
Step 4 of 5: homoserine kinase (EC 2.7.1.39). Genes: thrB (EA797_18770, A0A3M2HH04)
  L-homoserine + ATP = O-phospho-L-homoserine + ADP + H(+) [RHEA:13985]
Step 5 of 5: threonine synthase (EC 4.2.3.1). Genes: EA797_12135 (A0A3M2HMJ3)
  O-phospho-L-homoserine + H2O = L-threonine + phosphate [RHEA:10840]

Pathway: L-threonine biosynthesis (amino-acid biosynthesis) in Stutzerimonas zhaodongensis.
